CTP biosynthesis via salvage pathway in Chryseobacterium polytrichastri

Class: Pyrimidine metabolism. Proteins placed by automatic annotation (unreviewed entries).

Sub-pathway: CTP from cytidine
Step 1 of 3: uridine/cytidine kinase (EC 2.7.1.48). Genes: SAMN05444267_102250 (A0A1M7CJR4)
  cytidine + ATP = CMP + ADP + H(+) [RHEA:24674]
  uridine + ATP = UMP + ADP + H(+) [RHEA:16825]
